Organism: Mus musculus (translated from human by orthology)
Modification: phosphorylation
Evidence: text mining, prediction, high-throughput screens or automatic expansion of pathway diagrams; not curated as such by hand; the effect may be indirect

Proteins and sites reported downstream:
1. Alox5: Ser664 [REACH, Sparser; PMID 16005851]
2. Egfr: Ser1071 [REACH, RLIMS-P, Sparser; PMID 23220022, 25542757]
3. Elavl1: Thr118 [REACH; PMID 27215284]
4. Hspb1: Ser90 [Sparser; PMID 25257914]
5. Il6st: Ser780 [RLIMS-P; PMID 20200229]
6. Limk1: Thr508 [RLIMS-P; PMID 21297993]
7. [this protein]: Thr303 [Sparser; PMID 9628873]
8. Ncoa3: Ser847 [Sparser; PMID 32647362]
9. Tsc2: Ser664 [REACH, Sparser; PMID 26844273]; Thr1465 [REACH, Sparser; PMID 26844273]; Ser1805 [REACH, Sparser; PMID 26844273]

Upstream protein: Mapkapk2
Protein name: MAP kinase-activated protein kinase 2